Tricarboxylic acid cycle in Boudabousia tangfeifanii

Class: Carbohydrate metabolism. Proteins placed by automatic annotation (unreviewed entries).

Sub-pathway: succinyl-CoA from 2-oxoglutarate (dehydrogenase route)
Step 1 of 1: dihydrolipoyllysine-residue succinyltransferase (EC 2.3.1.61); oxoglutarate dehydrogenase (succinyl-transferring) (EC 1.2.4.2). Genes: BK816_03560 (A0A1D9MJL3)
  N(6)-[(R)-dihydrolipoyl]-L-lysyl-[protein] + succinyl-CoA = N(6)-[(R)-S(8)-succinyldihydrolipoyl]-L-lysyl-[protein] + CoA [RHEA:15213]
  N(6)-[(R)-lipoyl]-L-lysyl-[protein] + 2-oxoglutarate + H(+) = N(6)-[(R)-S(8)-succinyldihydrolipoyl]-L-lysyl-[protein] + CO2 [RHEA:12188]

Sub-pathway: succinate from succinyl-CoA (ligase route)
Step 1 of 1: succinate--CoA ligase (ADP-forming) (EC 6.2.1.5); succinate--CoA ligase (GDP-forming) (EC 6.2.1.4). Genes: sucC (BK816_06705, A0A1D9ML31), sucD (BK816_06700, A0A1D9ML47)
  succinate + ATP + CoA = succinyl-CoA + ADP + phosphate [RHEA:17661]
  GTP + succinate + CoA = succinyl-CoA + GDP + phosphate [RHEA:22120]
